Thiamine diphosphate biosynthesis in Parafrankia soli

Class: Cofactor biosynthesis. Proteins placed by automatic annotation (unreviewed entries).

Sub-pathway: 4-amino-2-methyl-5-diphosphomethylpyrimidine from 5-amino-1-(5-phospho-D-ribosyl)imidazole
Step 2 of 3: hydroxymethylpyrimidine kinase (EC 2.7.1.49); phosphooxymethylpyrimidine kinase (EC 2.7.4.7). Genes: BBK14_12555 (A0A1S1R423)
  4-amino-5-hydroxymethyl-2-methylpyrimidine + ATP = 4-amino-2-methyl-5-(phosphooxymethyl)pyrimidine + ADP + H(+) [RHEA:23096]
  4-amino-2-methyl-5-(phosphooxymethyl)pyrimidine + ATP = 4-amino-2-methyl-5-(diphosphooxymethyl)pyrimidine + ADP [RHEA:19893]

Sub-pathway: thiamine phosphate from 4-amino-2-methyl-5-diphosphomethylpyrimidine and 4-methyl-5-(2-phosphoethyl)-thiazole
Step 1 of 1: thiamine phosphate synthase (EC 2.5.1.3). Genes: thiE (BBK14_14515, A0A1S1QUP6)
  2-[(2R,5Z)-2-carboxy-4-methylthiazol-5(2H)-ylidene]ethyl phosphate + 4-amino-2-methyl-5-(diphosphooxymethyl)pyrimidine + 2 H(+) = thiamine phosphate + CO2 + diphosphate [RHEA:47844]
  4-methyl-5-(2-phosphooxyethyl)-thiazole + 4-amino-2-methyl-5-(diphosphooxymethyl)pyrimidine + H(+) = thiamine phosphate + diphosphate [RHEA:22328]
  2-(2-carboxy-4-methylthiazol-5-yl)ethyl phosphate + 4-amino-2-methyl-5-(diphosphooxymethyl)pyrimidine + 2 H(+) = thiamine phosphate + CO2 + diphosphate [RHEA:47848]

Sub-pathway: thiamine diphosphate from thiamine phosphate
Step 1 of 1: thiamine-phosphate kinase (EC 2.7.4.16). Genes: thiL (BBK14_01410, A0A1S1RM86)
  thiamine phosphate + ATP = thiamine diphosphate + ADP [RHEA:15913]

Not placed at a step:
Member: phosphomethylpyrimidine synthase (EC 4.1.99.17). Genes: thiC (BBK14_28230, A0A1S1PJZ9)
  5-amino-1-(5-phospho-beta-D-ribosyl)imidazole + S-adenosyl-L-methionine = 4-amino-2-methyl-5-(phosphooxymethyl)pyrimidine + CO + 5'-deoxyadenosine + formate + L-methionine + 3 H(+) [RHEA:24840]
Member: thiazole synthase (EC 2.8.1.10). Genes: thiG (BBK14_14545, A0A1S1QTF5)
  [ThiS sulfur-carrier protein]-C-terminal-Gly-aminoethanethioate + 2-iminoacetate + 1-deoxy-D-xylulose 5-phosphate = [ThiS sulfur-carrier protein]-C-terminal Gly-Gly + 2-[(2R,5Z)-2-carboxy-4-methylthiazol-5(2H)-ylidene]ethyl phosphate + 2 H2O + H(+) [RHEA:26297]
